Pathway: Acarbose and validamycin biosynthesis - Defluviitoga tunisiensis
KEGG pathway dtn00525
Organism: Defluviitoga tunisiensis (Prokaryotes > Bacteria > Thermotogota > Defluviitoga)
The steps and any description are KEGG's general ones. This genome's genes are matched to them by orthology.
Class: Metabolism > Biosynthesis of other secondary metabolites

Reactions:
* D-Glucose 1-phosphate => dTDP-glucose. dTTP + D-Glucose 1-phosphate <=> Diphosphate + dTDP-glucose (R02328, EC 2.7.7.24). Catalysed by glucose-1-phosphate thymidylyltransferase: strD (DTL3_0115), rmlA1 (DTL3_1011).
* dTDP-glucose => dTDP-4-oxo-6-deoxy-D-glucose. dTDP-glucose <=> dTDP-4-oxo-6-deoxy-D-glucose + H2O (R06513, EC 4.2.1.46). Catalysed by dTDP-glucose 4,6-dehydratase: rfbB (DTL3_1015).
